Nutrient uptake > sulfur assimilation
Utricularia gibba, MapMan bin assignment (PLAZA 5.0)

Identifier: 25.2
Parent bin: Nutrient uptake
Child terms with annotated genes: Nutrient uptake > sulfur assimilation > sulfate assimilation (5); Nutrient uptake > sulfur assimilation > sulfite detoxification (1)

Nutrient uptake > sulfur assimilation > sulfate assimilation (5):
unitig_699.g19945 unitig_61.g26100 unitig_736.g22478 unitig_736.g22918 unitig_899.g14877

Nutrient uptake > sulfur assimilation > sulfite detoxification (1):
- unitig_578.g15929
